Frankia_sp._Ccl3_SEED_model (yw595/SEED): Exchange and demand reactions
Organism: Frankia sp.
69 reactions.

Boundary reactions, extracellular, both ways: Urea; Thiamin; Na+_Na; met-L-ala-L; L-Isoleucine; Maltose; Ca2+; Vitamin B12r; H2O; ala-L-glu-L; D-Glucose; chromate; gly-asp-L; Gly-Cys; gly-pro-L; Sulfate; MOPS; Gly-Phe; ethanesulfonate; Vitamin B12; L-Valine; Phosphate; Gly-Tyr; Nitrite; NH3; Fe2+; Mn2+; Ni2+; Gly-Met; Mg_Mg; ala-L-Thr-L; ocdca; Taurine; H+; Zn2+; Gly-Leu; Co2+; Gly-Gln; L-Leucine; Ala-Leu; butanesulfonate; O2; Cu2+; methanesulfonate; Cd2+; Molybdate; Cbl; Hg2+; CO2; Isethionate; Sulfoacetate; L-alanylglycine; K+; Ala-His; Glycerol-3-phosphate; ala-L-asp-L; Cl-; gly-glu-L; gly-asn-L; L-Arabinose; fe3; Nitrate; L-Glutamine; Pb; Cys-Gly; Ala-Gln; L-Cysteate; hexanesulfonate.

Boundary reactions, cytosol, both ways: Biomass.